Organism: Galbibacter orientalis DSM 19592. Proteins placed by automatic annotation (unreviewed entries).

Sub-pathway: protein N(6)-(lipoyl)lysine from octanoyl-[acyl-carrier-protein]
Step 1 of 2: lipoyl(octanoyl) transferase (EC 2.3.1.181). Genes: lipB (JoomaDRAFT_1954, I3C5Q9)
  octanoyl-[ACP] + L-lysyl-[protein] = N(6)-octanoyl-L-lysyl-[protein] + holo-[ACP] + H(+) [RHEA:17665]
Step 2 of 2: lipoyl synthase (EC 2.8.1.8). Genes: lipA (JoomaDRAFT_1919, I3C5M4)
  [[Fe-S] cluster scaffold protein carrying a second [4Fe-4S](2+) cluster] + N(6)-octanoyl-L-lysyl-[protein] + 2 oxidized [2Fe-2S]-[ferredoxin] + 2 S-adenosyl-L-methionine + 4 H(+) = [[Fe-S] cluster scaffold protein] + N(6)-[(R)-dihydrolipoyl]-L-lysyl-[protein] + 4 Fe(3+) + 2 hydrogen sulfide + 2 5'-deoxyadenosine + 2 L-methionine + 2 reduced [2Fe-2S]-[ferredoxin] [RHEA:16585]

Pathway: protein lipoylation via endogenous pathway (protein modification) in Galbibacter orientalis DSM 19592.
